O-Antigen nucleotide sugar biosynthesis - Lynx rufus (bobcat)
KEGG pathway lruf00541
Organism: Lynx rufus (bobcat) (Eukaryotes > Animals > Mammals > Carnivora)
Genes are placed on KEGG's reference pathway by orthology. The organism may not use every step.
Class: Metabolism > Glycan biosynthesis and metabolism

## CMP-Neu5Ac/Neu5Gc biosynthesis, animals, UDP-GlcNAc => CMP-Neu5Ac => CMP-Neu5Gc (module M00955, complete in this genome)
1. UDP-N-acetyl-alpha-D-glucosamine => N-Acetyl-D-mannosamine. UDP-N-acetyl-alpha-D-glucosamine + H2O <=> N-Acetyl-D-mannosamine + UDP (R00414, EC 3.2.1.183). Catalysed by bifunctional UDP-N-acetylglucosamine 2-epimerase / N-acetylmannosamine kinase: GNE (124501832).
2. N-Acetyl-D-mannosamine => N-Acetyl-D-mannosamine 6-phosphate. ATP + N-Acetyl-D-mannosamine <=> ADP + N-Acetyl-D-mannosamine 6-phosphate (R02705, EC 2.7.1.60). Catalysed by bifunctional UDP-N-acetylglucosamine 2-epimerase / N-acetylmannosamine kinase: GNE.
3. N-Acetyl-D-mannosamine 6-phosphate <=> N-Acetylneuraminate 9-phosphate. N-Acetylneuraminate 9-phosphate + Orthophosphate <=> N-Acetyl-D-mannosamine 6-phosphate + Phosphoenolpyruvate + H2O (R04435, EC 2.5.1.56, 2.5.1.57). Catalysed by sialic acid synthase: NANS (124502196).
4. N-Acetylneuraminate 9-phosphate => N-Acetylneuraminate. N-Acetylneuraminate 9-phosphate + H2O <=> N-Acetylneuraminate + Orthophosphate (R01805, EC 3.1.3.29). Catalysed by N-acylneuraminate-9-phosphatase: NANP (124503738).
5. N-Acetylneuraminate <=> CMP-N-acetylneuraminate. CTP + N-Acetylneuraminate <=> Diphosphate + CMP-N-acetylneuraminate (R01117, EC 2.7.7.43). Catalysed by N-acylneuraminate/3-deoxy-D-glycero-D-galacto-nononate cytidylyltransferase: CMAS (124501645).
6. CMP-N-acetylneuraminate => CMP-N-glycoloylneuraminate. CMP-N-acetylneuraminate + 2 Ferrocytochrome b5 + Oxygen + 2 H+ <=> CMP-N-glycoloylneuraminate + 2 Ferricytochrome b5 + H2O (R01115, EC 1.14.18.2). Catalysed by CMP-N-acetylneuraminate monooxygenase: 124528930.

## GDP-L-Fuc biosynthesis, GDP-Man => GDP-L-Fuc (module M01016, complete in this genome)
1. GDP-mannose => GDP-4-dehydro-6-deoxy-D-mannose. GDP-mannose <=> GDP-4-dehydro-6-deoxy-D-mannose + H2O (R00888, EC 4.2.1.47). Catalysed by GDPmannose 4,6-dehydratase: GMDS (124528186).
2. GDP-4-dehydro-6-deoxy-D-mannose => GDP-L-fucose. GDP-L-fucose + NADP+ <=> GDP-4-dehydro-6-deoxy-D-mannose + NADPH + H+ (R05692, EC 1.1.1.271). Catalysed by GDP-L-fucose synthase: GFUS (124507863).

## Further reactions
* UDP-glucose => UDP-glucuronate. UDP-glucose + H2O + 2 NAD+ <=> UDP-glucuronate + 2 NADH + 2 H+ (R00286, EC 1.1.1.22). Catalysed by UDPglucose 6-dehydrogenase: UGDH (124520731).
* dTDP-glucose => dTDP-4-oxo-6-deoxy-D-glucose. dTDP-glucose <=> dTDP-4-oxo-6-deoxy-D-glucose + H2O (R06513, EC 4.2.1.46). Catalysed by dTDP-glucose 4,6-dehydratase: TGDS (124513227).
* D-Mannose 6-phosphate => 3-Deoxy-D-glycero-D-galacto-non-2-ulopyranosonate 9-phosphate. Phosphoenolpyruvate + D-Mannose 6-phosphate + H2O <=> 3-Deoxy-D-glycero-D-galacto-non-2-ulopyranosonate 9-phosphate + Orthophosphate (R11439, EC 2.5.1.132). Catalysed by sialic acid synthase: NANS.
* 3-Deoxy-D-glycero-D-galacto-non-2-ulopyranosonate => CMP-3-deoxy-D-glycero-D-galacto-non-2-ulopyranosonate. CTP + 3-Deoxy-D-glycero-D-galacto-non-2-ulopyranosonate <=> Diphosphate + CMP-3-deoxy-D-glycero-D-galacto-non-2-ulopyranosonate (R11441, EC 2.7.7.92). Catalysed by N-acylneuraminate/3-deoxy-D-glycero-D-galacto-nononate cytidylyltransferase: CMAS.
* D-Mannose 1-phosphate <=> GDP-mannose. GTP + D-Mannose 1-phosphate <=> Diphosphate + GDP-mannose (R00885, EC 2.7.7.13). Catalysed by mannose-1-phosphate guanylyltransferase: GMPPA (124515887), GMPPB (124523148).
* Ferrocytochrome b5 + N-Acetylneuraminate => Ferricytochrome b5 + N-Glycoloyl-neuraminate. N-Acetylneuraminate + 2 Ferrocytochrome b5 + Oxygen + 2 H+ <=> N-Glycoloyl-neuraminate + 2 Ferricytochrome b5 + H2O (R01803, EC 1.14.18.2). Catalysed by CMP-N-acetylneuraminate monooxygenase: 124528930.
* N-Glycoloyl-neuraminate <=> CMP-N-glycoloylneuraminate. CTP + N-Glycoloyl-neuraminate <=> Diphosphate + CMP-N-glycoloylneuraminate (R04215, EC 2.7.7.43). Catalysed by N-acylneuraminate/3-deoxy-D-glycero-D-galacto-nononate cytidylyltransferase: CMAS.
* N-Acetylneuraminate => N-Acetyl-D-mannosamine. N-Acetylneuraminate <=> N-Acetyl-D-mannosamine + Pyruvate (R01811, EC 4.1.3.3). Catalysed by N-acetylneuraminate lyase: NPL (124510144).
* D-Glucose 1-phosphate <=> UDP-glucose. UTP + D-Glucose 1-phosphate <=> Diphosphate + UDP-glucose (R00289, EC 2.7.7.9). Catalysed by UTP--glucose-1-phosphate uridylyltransferase: UGP2 (124504242).
* N-Acetyl-alpha-D-glucosamine 1-phosphate => UDP-N-acetyl-alpha-D-glucosamine. UTP + N-Acetyl-alpha-D-glucosamine 1-phosphate <=> Diphosphate + UDP-N-acetyl-alpha-D-glucosamine (R00416, EC 2.7.7.23). Catalysed by UDP-N-acetylglucosamine/UDP-N-acetylgalactosamine diphosphorylase: UAP1 (124509914), UAP1L1 (124522435).

## Modules complete in this genome
* CMP-Neu5Ac/Neu5Gc biosynthesis, animals, UDP-GlcNAc => CMP-Neu5Ac => CMP-Neu5Gc (M00955)
* GDP-L-Fuc biosynthesis, GDP-Man => GDP-L-Fuc (M01016)
